# Predicted complex ANKH-NSMAF-TCHH
Organism: Homo sapiens
Complex Portal accession: CPX-16108

Components:
TCHH (Trichohyalin, UniProt Q07283)
NSMAF (Protein FAN, UniProt Q92636)
ANKH (Mineralization regulator ANKH, UniProt Q9HCJ1)

hu.MAP: huMAP3_13941.1
Evidence: machine learning method evidence used in automatic assertion (ECO:0008004)